Organism: Flavobacterium seoulense. Proteins placed by automatic annotation (unreviewed entries).

Sub-pathway: 1,4-dihydroxy-2-naphthoate from chorismate
Step 2 of 7: 2-succinyl-5-enolpyruvyl-6-hydroxy-3-cyclohexene-1-carboxylic-acid synthase (EC 2.2.1.9). Genes: menD (FEM21_11730, A0A066WNY6)
  isochorismate + 2-oxoglutarate + H(+) = 5-enolpyruvoyl-6-hydroxy-2-succinyl-cyclohex-3-ene-1-carboxylate + CO2 [RHEA:25593]
Step 6 of 7: 1,4-dihydroxy-2-naphthoyl-CoA synthase (EC 4.1.3.36). Genes: menB (FEM21_11810, A0A066WXA8)
  2-succinylbenzoyl-CoA + H(+) = 1,4-dihydroxy-2-naphthoyl-CoA + H2O [RHEA:26562]

Pathway: 1,4-dihydroxy-2-naphthoate biosynthesis (quinol/quinone metabolism) in Flavobacterium seoulense.
